CD63
Organism: Homo sapiens
Evidence: text mining, prediction, high-throughput screens or automatic expansion of pathway diagrams; not curated as such by hand
Identifier: P08962
Protein name: CD63 antigen

Text-mined or predicted regulation:
- BCL6 (B-cell lymphoma 6 protein) induces transcription of CD63 [ExTRI; PMID 21270405]
- Transcription factors without a cited paper, each regulates transcription of CD63: CTCF, EGR1 [ENCODE-proximal, PAZAR, DoRothEA confidence D]; E2F4 [ARACNe-GTEx, PAZAR, DoRothEA confidence D]; ELF1, RAD21, ZBTB7A [ENCODE-proximal]; ETS1, FOS, MITF, STAT1, TFAP2C [PAZAR, DoRothEA confidence D]; ZNF318 [ReMap, DoRothEA confidence D]